# Lipid metabolism > fatty acid metabolism > plastidial fatty acid synthase (ptFAS) system > acyl carrier protein (ptACP)

Organism: Zea mays
Source: MapMan bin assignment (MapMan store resource 537)

Genes assigned to this bin (8):
- LOC103642714 (acyl carrier protein 2, chloroplastic)
- LOC100193006 (uncharacterized LOC100193006)
- LOC100304167 (acyl carrier protein 3)
- LOC103157010 (acyl-[acyl-carrier protein] desaturase)
- LOC100284652 (uncharacterized LOC100284652)
- LOC100281026 (acyl carrier protein 2)
- LOC100280455 (uncharacterized LOC100280455)
- LOC100126886 (acyl carrier protein 1)

Identifier: 5.1.4.1
Parent bin: Lipid metabolism > fatty acid metabolism > plastidial fatty acid synthase (ptFAS) system
